glycine biosynthesis III

Organism: Vitis vinifera
Source: GrapeCyc enzyme list, placed on PMN pathways by enzyme name (computationally predicted pathway/genome database)

Identifier: GLYSYN-ALA-PWY
Pathway class: Glycine Biosynthesis
Evidence in the reference record: computational

Summary (from the reference record of this pathway):
General Background

Saccharomyces cerevisiae can biosynthesize glycine via three different pathways.

When the cells are grown with glucose as the carbon source, two alternative pathways operate. In one pathway L-threonine aldolase, encoded by GLY1, produces glycine from L-threonine (which is produced from the glycolytic intermediate oxaloacetate) (see glycine biosynthesis IV). In the other pathway glycine is formed from L-serine (a product of 3-phospho-D-glycerate, another glycolytic intermediate) via two serine hydroxymethyltransferases - a cytosolic enzyme (SHMT2) and a mitochondrial enzyme (SHMT1) (see glycine biosynthesis I). The two isoforms are reported to work in opposite directions, depending on the culture conditions [PMID 9398220].

When the cells are grown with a non-fermentable carbon source, such as ethanol and acetate, glycine is produced from glyoxylate, a product of the glyoxylate cycle, by the enzyme alanine--glyoxylate aminotransferase 1 (see glycine biosynthesis III).

About This Pathway

alanine--glyoxylate aminotransferase 1 is one of three different enzymes used for glycine synthesis in Saccharomyces cerevisiae. This enzyme is active only during growth on non-fermentable carbon sources, and enables Saccharomyces cerevisiae to grow on ethanol as sole carbon source, by alleviating the need for glycolytic intermediates as the precursors for glycine [PMID 14745783].

Alanine--glyoxylate transaminase is widely distributed, and has been documented in archaea, bacteria and eukaryota.

Reaction steps:
1. glyoxylate + L-alanine <=> glycine + pyruvate (EC 2.6.1.44; ALANINE--GLYOXYLATE-AMINOTRANSFERASE-RXN)
   enzyme: serine--pyruvate aminotransferase, encoded by Vitvi01g01610, Vitvi08g00816, Vitvi02g00945, Vitvi06g00759, Vitvi06g01261, Vitvi01g00662, Vitvi07g01808

Genes (7): Vitvi01g01610, Vitvi08g00816, Vitvi02g00945, Vitvi06g00759, Vitvi06g01261, Vitvi01g00662, Vitvi07g01808
